Organism: Chinchilla lanigera
Source: Rat Genome Database Pathway Ontology annotations
Evidence codes: ISO sequence orthology

Genes annotated directly (2):
- Shmt2 (serine hydroxymethyltransferase 2): ISO PMID:3110140
- Shmt1 (serine hydroxymethyltransferase 1): ISO PMID:3110140

Pathway: glycine metabolic pathway
Those metabolic reactions involved in the synthesis, utilization and/or degradation of glycine, a non-essential amino acid. Glycine has the simplest amino acid structure with a hydrogen atom as its side chain. It is the major inhibitory neurotransmitter.
Identifier: PW:0000440
Parent terms: is a inhibitory neurotransmitter metabolic pathway; is a hydrophobic amino acid metabolic pathway
